A KEGG organism pathway
Organism: Nocardioides bizhenqiangii (Prokaryotes > Bacteria > Actinomycetota > Nocardioides)
The steps and any description are KEGG's general ones. This genome's genes are matched to them by orthology.
Only part of this genome's gene assignments is listed here.

Reactions:
* di-trans,poly-cis-Undecaprenyl diphosphate => di-trans,poly-cis-Undecaprenyl phosphate. di-trans,poly-cis-Undecaprenyl diphosphate + H2O <=> di-trans,poly-cis-Undecaprenyl phosphate + Orthophosphate (R05627, EC 3.6.1.27). Catalysed by undecaprenyl-diphosphatase: SHK19_11540.
* UDP-N-acetyl-D-glucosamine + di-trans,poly-cis-Undecaprenyl phosphate => N-Acetyl-alpha-D-glucosaminyl-diphospho-ditrans,octacis-undecaprenol. UDP-N-acetyl-D-glucosamine + di-trans,poly-cis-Undecaprenyl phosphate <=> N-Acetyl-alpha-D-glucosaminyl-diphospho-ditrans,octacis-undecaprenol + UMP (R12859, EC 2.7.8.33). Catalysed by UDP-GlcNAc:undecaprenyl-phosphate/decaprenyl-phosphate GlcNAc-1-phosphate transferase: SHK19_14615.

The pathway described above: Teichoic acid biosynthesis - Nocardioides bizhenqiangii
KEGG pathway nbi00552
Class: Metabolism > Glycan biosynthesis and metabolism

Teichoic acids (TAs) are a class of cell surface glycopolymers found in the cell wall of Gram-positive bacteria. They are anionic polymers consisting of glycerol phosphate (GroP) or ribitol phosphate (RboP) repeat units linked by phosphodiester bonds. There are two types of teichoic acids: wall teichoic acid (WTA), which is attached to peptidoglycan by a disaccharide linkage unit, and lipoteichoic acid (LTA), which is attached to the plasma membrane by the Glc-DAG anchor. The repat units of both WTA and LTA may further be modified by glycosyl residues and/or D-alanine esters, generating structural variations.
